Amino acid metabolism > biosynthesis > aspartate family > aspartate-derived amino acids > bifunctional homoserine dehydrogenase and aspartate kinase
Chenopodium quinoa, MapMan bin assignment (PLAZA 5.0)

Identifier: 4.1.2.2.4
Parent bin: Amino acid metabolism > biosynthesis > aspartate family > aspartate-derived amino acids

Genes assigned to this bin (2):
- AUR62028102
- LOC110727432 (bifunctional aspartokinase/homoserine dehydrogenase 2, chloroplastic-like)
